AGORA2 Citrobacter sp KTE151: Drug metabolism
Organism: Citrobacter sp KTE151
10 reactions and 3 genes.

reaction | equation | compartment | EC | gene rule | PMID
Dihydrouracil Dehydrogenase (NADP) (5,6-dihydro-fluorouracil) | 5,6-Dihydro-5-fluorouracil + Nicotinamide adenine dinucleotide phosphate <=> 5-Fluorouracil + proton + Nicotinamide adenine dinucleotide phosphate - reduced | cytosol | - | 1169322.3.2834_36.peg | -
5-aminosalicylic acid acetylation | 5-Aminosalicylic Acid (Mesalamine) + Acetyl-CoA => N-Acetyl-5-Aminosalicylic Acid + Coenzyme A | cytosol | - | 1169322.3.2153_48.peg | -
Glycerone Phosphate Phosphohydrolase (Fostamatinib), periplasmatic | O2 [periplasm] + R788 (Fostamatinib) [periplasm] => Carbon dioxide [periplasm] + proton [cytosol] + hydrogenphosphate [cytosol] + R406 [periplasm] | several | - | - | -
Chloramphenicol Microbiota nitroreduction, periplasmatic | Chloramphenicol [periplasm] + proton [cytosol] + Nicotinamide adenine dinucleotide phosphate - reduced [cytosol] <=> Water [cytosol] + Nicotinamide adenine dinucleotide phosphate [cytosol] + Nitrosochloramphenicol [periplasm] | several | - | - | -
Clonazepam Microbiota nitroreduction, periplasmatic | Clonazepam [periplasm] + 3 proton [cytosol] + 3 Nicotinamide adenine dinucleotide phosphate - reduced [cytosol] <=> 7-Aminoclonazepam [periplasm] + 2 Water [cytosol] + 3 Nicotinamide adenine dinucleotide phosphate [cytosol] | several | - | - | -
Cytosine Deaminase (5-Fluorocytosine) | 5-Fluorocytosine + Water + proton => 5-Fluorouracil + Ammonium | cytosol | - | 1169322.3.4067.peg | -
H+/K+ Gastric/Non-Gastric P-ATPase And ABC ATPase, periplasmatic | ATP [cytosol] + Water [cytosol] + potassium [periplasm] => ADP [cytosol] + proton [periplasm] + potassium [cytosol] + hydrogenphosphate [cytosol] | several | 3.6.3.10, 3.6.3.12 | - | -
5-aminosalicylic acid acetylation | Acetyl-CoA + Isoniazid <=> N-Acetylisoniazid + Coenzyme A | cytosol | - | 1169322.3.2153_48.peg | -
Nitrazepam Microbiota nitroreduction, periplasmatic | 3 proton [periplasm] + 3 Nicotinamide adenine dinucleotide phosphate - reduced [cytosol] + Nitrazepam, Benzalin, Neozepam [periplasm] <=> 7-Amino Nitrozepam [periplasm] + 2 Water [periplasm] + 3 Nicotinamide adenine dinucleotide phosphate [cytosol] | several | - | - | -
NAD(P) transhydrogenase, periplasmatic | 2 proton [periplasm] + Nicotinamide adenine dinucleotide - reduced [cytosol] + Nicotinamide adenine dinucleotide phosphate [cytosol] => 2 proton [cytosol] + Nicotinamide adenine dinucleotide [cytosol] + Nicotinamide adenine dinucleotide phosphate - reduced [cytosol] | several | 1.6.1.1 | - | -

Genes: 1169322.3.2834_36.peg, 1169322.3.2153_48.peg, 1169322.3.4067.peg